A KEGG organism pathway
Organism: Shewanella youngdeokensis (Prokaryotes > Bacteria > other Gammaproteobacteria > Shewanella)
The steps and any description are KEGG's general ones. This genome's genes are matched to them by orthology.
Only part of this genome's gene assignments is listed here.

## Reactions
  L-Tyrosine => L-Tyrosyl-tRNA(Tyr). ATP + L-Tyrosine + tRNA(Tyr) <=> AMP + Diphosphate + L-Tyrosyl-tRNA(Tyr) (R02918, EC 6.1.1.1). Catalysed by tyrosyl-tRNA synthetase: tyrS (RGE70_13680).
  L-Alanine => L-Alanyl-tRNA. ATP + L-Alanine + tRNA(Ala) <=> AMP + Diphosphate + L-Alanyl-tRNA (R03038, EC 6.1.1.7). Catalysed by alanyl-tRNA synthetase: alaS (RGE70_04850).
  L-Arginine => L-Arginyl-tRNA(Arg). ATP + L-Arginine + tRNA(Arg) <=> AMP + Diphosphate + L-Arginyl-tRNA(Arg) (R03646, EC 6.1.1.19). Catalysed by arginyl-tRNA synthetase: argS (RGE70_16065).
  L-Asparagine => L-Asparaginyl-tRNA(Asn). ATP + L-Asparagine + tRNA(Asn) <=> AMP + Diphosphate + L-Asparaginyl-tRNA(Asn) (R03648, EC 6.1.1.22). Catalysed by asparaginyl-tRNA synthetase: asnS (RGE70_09900).
  L-Cysteine => L-Cysteinyl-tRNA(Cys). ATP + L-Cysteine + tRNA(Cys) <=> AMP + Diphosphate + L-Cysteinyl-tRNA(Cys) (R03650, EC 6.1.1.16). Catalysed by cysteinyl-tRNA synthetase: cysS (RGE70_12220).
  L-Glutamine => Glutaminyl-tRNA. ATP + L-Glutamine + tRNA(Gln) <=> AMP + Diphosphate + Glutaminyl-tRNA (R03652, EC 6.1.1.18). Catalysed by glutaminyl-tRNA synthetase: glnS (RGE70_12245).
  Glycine => Glycyl-tRNA(Gly). ATP + Glycine + tRNA(Gly) <=> AMP + Diphosphate + Glycyl-tRNA(Gly) (R03654, EC 6.1.1.14). Catalysed by glycyl-tRNA synthetase alpha chain: glyQ (RGE70_00035); glycyl-tRNA synthetase beta chain: glyS (RGE70_00030).
  L-Histidine => L-Histidyl-tRNA(His). ATP + L-Histidine + tRNA(His) <=> AMP + Diphosphate + L-Histidyl-tRNA(His) (R03655, EC 6.1.1.21). Catalysed by histidyl-tRNA synthetase: hisS (RGE70_05165).
  L-Isoleucine => L-Isoleucyl-tRNA(Ile). ATP + L-Isoleucine + tRNA(Ile) <=> AMP + Diphosphate + L-Isoleucyl-tRNA(Ile) (R03656, EC 6.1.1.5). Catalysed by isoleucyl-tRNA synthetase: ileS (RGE70_13300).
  L-Leucine => L-Leucyl-tRNA. ATP + L-Leucine + tRNA(Leu) <=> AMP + Diphosphate + L-Leucyl-tRNA (R03657, EC 6.1.1.4). Catalysed by leucyl-tRNA synthetase: leuS (RGE70_03675).
  L-Lysine => L-Lysyl-tRNA. ATP + L-Lysine + tRNA(Lys) <=> AMP + Diphosphate + L-Lysyl-tRNA (R03658, EC 6.1.1.6). Catalysed by lysyl-tRNA synthetase, class II: lysS (RGE70_02380).
  L-Methionine => L-Methionyl-tRNA. ATP + L-Methionine + tRNA(Met) <=> AMP + Diphosphate + L-Methionyl-tRNA (R03659, EC 6.1.1.10). Catalysed by methionyl-tRNA synthetase: metG (RGE70_10635).
  L-Methionyl-tRNA + 10-Formyltetrahydrofolate <=> Tetrahydrofolate + N-Formylmethionyl-tRNA (R03940, EC 2.1.2.9). Catalysed by methionyl-tRNA formyltransferase: fmt (RGE70_00110).
  L-Phenylalanine => L-Phenylalanyl-tRNA(Phe). ATP + L-Phenylalanine + tRNA(Phe) <=> AMP + Diphosphate + L-Phenylalanyl-tRNA(Phe) (R03660, EC 6.1.1.20). Catalysed by phenylalanyl-tRNA synthetase alpha chain: pheS (RGE70_07470); phenylalanyl-tRNA synthetase beta chain: pheT (RGE70_07475).
  L-Serine => L-Seryl-tRNA(Ser). ATP + L-Serine + tRNA(Ser) <=> AMP + Diphosphate + L-Seryl-tRNA(Ser) (R03662, EC 6.1.1.11). Catalysed by seryl-tRNA synthetase: serS (RGE70_09685).
  L-Threonine => L-Threonyl-tRNA(Thr). ATP + L-Threonine + tRNA(Thr) <=> AMP + Diphosphate + L-Threonyl-tRNA(Thr) (R03663, EC 6.1.1.3). Catalysed by threonyl-tRNA synthetase: thrS (RGE70_08665).
  L-Tryptophan => L-Tryptophanyl-tRNA(Trp). ATP + L-Tryptophan + tRNA(Trp) <=> AMP + Diphosphate + L-Tryptophanyl-tRNA(Trp) (R03664, EC 6.1.1.2). Catalysed by tryptophanyl-tRNA synthetase: trpS (RGE70_17610).
  L-Aspartate => L-Aspartyl-tRNA(Asp). tRNA(Asp) + L-Aspartate + ATP <=> L-Aspartyl-tRNA(Asp) + Diphosphate + AMP (R05577, EC 6.1.1.12). Catalysed by aspartyl-tRNA synthetase: aspS (RGE70_07840).
  L-Glutamate => L-Glutamyl-tRNA(Glu). tRNA(Glu) + L-Glutamate + ATP <=> L-Glutamyl-tRNA(Glu) + Diphosphate + AMP (R05578, EC 6.1.1.17). Catalysed by glutamyl-tRNA synthetase: gltX (RGE70_06210).
  L-Serine => L-Seryl-tRNA(Sec). ATP + L-Serine + tRNA(Sec) <=> AMP + Diphosphate + L-Seryl-tRNA(Sec) (R08218, EC 6.1.1.11). Catalysed by seryl-tRNA synthetase: serS.

## Other genes on the map
  RGE70_07950: tRNA-Asn [K14220]
  RGE70_10400: tRNA-Cys [K14222]
  RGE70_18080: tRNA-Ile [K14227]
  RGE70_03545: tRNA-Phe [K14231]
  RGE70_13220: tRNA-Phe [K14231]
  RGE70_13230: tRNA-Phe [K14231]
  RGE70_08020: tRNA-Tyr [K14236]

This pathway is Aminoacyl-tRNA biosynthesis - Shewanella youngdeokensis.
KEGG pathway syou00970
Class: Genetic Information Processing > Translation
